UMP biosynthesis via de novo pathway in Acetivibrio clariflavus DSM 19732

Class: Pyrimidine metabolism. Proteins placed by automatic annotation (unreviewed entries).

Sub-pathway: (S)-dihydroorotate from bicarbonate
Step 1 of 3: carbamoyl-phosphate synthase (glutamine-hydrolyzing) (EC 6.3.5.5); glutaminase (EC 3.5.1.2). Genes: carA (Clocl_2392, G8LZ25)
  hydrogencarbonate + L-glutamine + 2 ATP + H2O = carbamoyl phosphate + L-glutamate + 2 ADP + phosphate + 2 H(+) [RHEA:18633]
  L-glutamine + H2O = L-glutamate + NH4(+) [RHEA:15889]
Step 1 of 3: carbamoyl-phosphate synthase (glutamine-hydrolyzing) (EC 6.3.5.5); carbamoyl-phosphate synthase (ammonia) (EC 6.3.4.16). Genes: carB (Clocl_3349, G8LXD0), carB (Clocl_2391, G8LZ24)
  hydrogencarbonate + L-glutamine + 2 ATP + H2O = carbamoyl phosphate + L-glutamate + 2 ADP + phosphate + 2 H(+) [RHEA:18633]
  hydrogencarbonate + NH4(+) + 2 ATP = carbamoyl phosphate + 2 ADP + phosphate + 2 H(+) [RHEA:18029]
Step 2 of 3: aspartate carbamoyltransferase (EC 2.1.3.2). Genes: pyrB (Clocl_2395, G8LZ28)
  carbamoyl phosphate + L-aspartate = N-carbamoyl-L-aspartate + phosphate + H(+) [RHEA:20013]
Step 3 of 3: dihydroorotase (EC 3.5.2.3). Genes: pyrC (Clocl_2394, G8LZ27)
  (S)-dihydroorotate + H2O = N-carbamoyl-L-aspartate + H(+) [RHEA:24296]

Sub-pathway: orotate from (S)-dihydroorotate (NAD(+) route)
Step 1 of 1: dihydroorotate dehydrogenase (NAD(+)) (EC 1.3.1.14). Genes: pyrD (Clocl_2389, G8LZ22)
  (S)-dihydroorotate + NAD(+) = orotate + NADH + H(+) [RHEA:13513]
  (S)-dihydroorotate + A = orotate + AH2 [RHEA:18073]

Sub-pathway: UMP from orotate
Step 2 of 2: orotidine-5'-phosphate decarboxylase (EC 4.1.1.23). Genes: pyrF (Clocl_2393, G8LZ26)
  orotidine 5'-phosphate + H(+) = UMP + CO2 [RHEA:11596]

Not placed at a step:
Other members. Genes: pyrK (Clocl_2390, G8LZ23)
